Isopentenyl diphosphate biosynthesis via mevalonate pathway in Bipolaris maydis C5

Class: Isoprenoid biosynthesis. Proteins placed by automatic annotation (unreviewed entries).

Sub-pathway: isopentenyl diphosphate from (R)-mevalonate
Step 1 of 3: mevalonate kinase (EC 2.7.1.36). Genes: COCHEDRAFT_1136925 (M2USK6)
  (R)-mevalonate + ATP = (R)-5-phosphomevalonate + ADP + H(+) [RHEA:17065]
Step 2 of 3: phosphomevalonate kinase (EC 2.7.4.2). Genes: COCHEDRAFT_1194200 (M2T1A7)
  (R)-5-phosphomevalonate + ATP = (R)-5-diphosphomevalonate + ADP [RHEA:16341]
Step 3 of 3: diphosphomevalonate decarboxylase (EC 4.1.1.33). Genes: COCHEDRAFT_1018458 (M2UDE1)
  (R)-5-diphosphomevalonate + ATP = isopentenyl diphosphate + ADP + CO2 + phosphate [RHEA:23732]
